# Fatty acid biosynthesis - Mycobacterium canettii CIPT 140070017
KEGG pathway mcz00061
Organism: Mycobacterium canettii CIPT 140070017 (Prokaryotes > Bacteria > Actinomycetota > Mycobacterium)
The steps and any description are KEGG's general ones. This genome's genes are matched to them by orthology.
Class: Metabolism > Lipid metabolism

Fatty acid biosynthesis, elongation (module M00083, complete in this genome)
(1) Acetyl-[acyl-carrier protein] + Malonyl-[acyl-carrier protein] => Acetoacetyl-[acp]. Acetyl-[acyl-carrier protein] + Malonyl-[acyl-carrier protein] <=> Acetoacetyl-[acp] + CO2 + Acyl-carrier protein (R04355, EC 2.3.1.-). Catalysed by fatty acid synthase, bacteria type: fas (BN45_50912).
(2) Acetoacetyl-[acp] <=> (3R)-3-Hydroxybutanoyl-[acyl-carrier protein]. (3R)-3-Hydroxybutanoyl-[acyl-carrier protein] + NADP+ <=> Acetoacetyl-[acp] + NADPH + H+ (R04533, EC 1.1.1.100, 2.3.1.-). Catalysed by 3-oxoacyl-[acyl-carrier protein] reductase: fabG (BN45_10266), fabG (BN45_30434); fatty acid synthase, bacteria type: fas.
(3) (3R)-3-Hydroxybutanoyl-[acyl-carrier protein] <=> But-2-enoyl-[acyl-carrier protein]. (3R)-3-Hydroxybutanoyl-[acyl-carrier protein] <=> But-2-enoyl-[acyl-carrier protein] + H2O (R04428, EC 2.3.1.-). Catalysed by fatty acid synthase, bacteria type: fas.
(4) But-2-enoyl-[acyl-carrier protein] <=> Butyryl-[acp]. Butyryl-[acp] + NAD+ <=> But-2-enoyl-[acyl-carrier protein] + NADH + H+ (R04429, EC 2.3.1.-). Catalysed by fatty acid synthase, bacteria type: fas.
(5) Butyryl-[acp] + Malonyl-[acyl-carrier protein] => 3-Oxohexanoyl-[acp]. Butyryl-[acp] + Malonyl-[acyl-carrier protein] <=> 3-Oxohexanoyl-[acp] + CO2 + Acyl-carrier protein (R04952, EC 2.3.1.-). Catalysed by fatty acid synthase, bacteria type: fas.
(6) 3-Oxohexanoyl-[acp] <=> (3R)-3-Hydroxyhexanoyl-[acyl-carrier protein]. (3R)-3-Hydroxyhexanoyl-[acyl-carrier protein] + NADP+ <=> 3-Oxohexanoyl-[acp] + NADPH + H+ (R04953, EC 1.1.1.100, 2.3.1.-). Catalysed by 3-oxoacyl-[acyl-carrier protein] reductase: fabG; fatty acid synthase, bacteria type: fas.
(7) (3R)-3-Hydroxyhexanoyl-[acyl-carrier protein] <=> trans-Hex-2-enoyl-[acp]. (3R)-3-Hydroxyhexanoyl-[acyl-carrier protein] <=> trans-Hex-2-enoyl-[acp] + H2O (R04954, EC 2.3.1.-). Catalysed by fatty acid synthase, bacteria type: fas.
(8) trans-Hex-2-enoyl-[acp] <=> Hexanoyl-[acp]. Hexanoyl-[acp] + NAD+ <=> trans-Hex-2-enoyl-[acp] + NADH + H+ (R04955, EC 2.3.1.-). Catalysed by fatty acid synthase, bacteria type: fas.
(9) Hexanoyl-[acp] + Malonyl-[acyl-carrier protein] => 3-Oxooctanoyl-[acp]. Hexanoyl-[acp] + Malonyl-[acyl-carrier protein] <=> 3-Oxooctanoyl-[acp] + CO2 + Acyl-carrier protein (R04957, EC 2.3.1.-). Catalysed by fatty acid synthase, bacteria type: fas.
(10) 3-Oxooctanoyl-[acp] <=> (3R)-3-Hydroxyoctanoyl-[acyl-carrier protein]. (3R)-3-Hydroxyoctanoyl-[acyl-carrier protein] + NADP+ <=> 3-Oxooctanoyl-[acp] + NADPH + H+ (R04536, EC 1.1.1.100, 2.3.1.-). Catalysed by 3-oxoacyl-[acyl-carrier protein] reductase: fabG; fatty acid synthase, bacteria type: fas.
(11) (3R)-3-Hydroxyoctanoyl-[acyl-carrier protein] <=> trans-Oct-2-enoyl-[acp]. (3R)-3-Hydroxyoctanoyl-[acyl-carrier protein] <=> trans-Oct-2-enoyl-[acp] + H2O (R04537, EC 2.3.1.-). Catalysed by fatty acid synthase, bacteria type: fas.
(12) trans-Oct-2-enoyl-[acp] <=> Octanoyl-[acp]. Octanoyl-[acp] + NAD+ <=> trans-Oct-2-enoyl-[acp] + NADH + H+ (R04958, EC 2.3.1.-). Catalysed by fatty acid synthase, bacteria type: fas.
(13) Octanoyl-[acp] + Malonyl-[acyl-carrier protein] => 3-Oxodecanoyl-[acp]. Octanoyl-[acp] + Malonyl-[acyl-carrier protein] <=> 3-Oxodecanoyl-[acp] + CO2 + Acyl-carrier protein (R04960, EC 2.3.1.-). Catalysed by fatty acid synthase, bacteria type: fas.
(14) 3-Oxodecanoyl-[acp] <=> (3R)-3-Hydroxydecanoyl-[acyl-carrier protein]. (3R)-3-Hydroxydecanoyl-[acyl-carrier protein] + NADP+ <=> 3-Oxodecanoyl-[acp] + NADPH (R04534, EC 1.1.1.100, 2.3.1.-). Catalysed by 3-oxoacyl-[acyl-carrier protein] reductase: fabG; fatty acid synthase, bacteria type: fas.
(15) (3R)-3-Hydroxydecanoyl-[acyl-carrier protein] <=> trans-Dec-2-enoyl-[acp]. (3R)-3-Hydroxydecanoyl-[acyl-carrier protein] <=> trans-Dec-2-enoyl-[acp] + H2O (R04535, EC 2.3.1.-). Catalysed by fatty acid synthase, bacteria type: fas.
(16) trans-Dec-2-enoyl-[acp] <=> Decanoyl-[acp]. Decanoyl-[acp] + NAD+ <=> trans-Dec-2-enoyl-[acp] + NADH + H+ (R04961, EC 2.3.1.-). Catalysed by fatty acid synthase, bacteria type: fas.
(17) Decanoyl-[acp] + Malonyl-[acyl-carrier protein] => 3-Oxododecanoyl-[acp]. Decanoyl-[acp] + Malonyl-[acyl-carrier protein] <=> 3-Oxododecanoyl-[acp] + CO2 + Acyl-carrier protein (R04963, EC 2.3.1.-). Catalysed by fatty acid synthase, bacteria type: fas.
(18) 3-Oxododecanoyl-[acp] <=> (3R)-3-Hydroxydodecanoyl-[acyl-carrier protein]. (3R)-3-Hydroxydodecanoyl-[acyl-carrier protein] + NADP+ <=> 3-Oxododecanoyl-[acp] + NADPH + H+ (R04964, EC 1.1.1.100, 2.3.1.-). Catalysed by 3-oxoacyl-[acyl-carrier protein] reductase: fabG; fatty acid synthase, bacteria type: fas.
(19) (3R)-3-Hydroxydodecanoyl-[acyl-carrier protein] <=> trans-Dodec-2-enoyl-[acp]. (3R)-3-Hydroxydodecanoyl-[acyl-carrier protein] <=> trans-Dodec-2-enoyl-[acp] + H2O (R04965, EC 2.3.1.-). Catalysed by fatty acid synthase, bacteria type: fas.
(20) trans-Dodec-2-enoyl-[acp] <=> Dodecanoyl-[acyl-carrier protein]. Dodecanoyl-[acyl-carrier protein] + NAD+ <=> trans-Dodec-2-enoyl-[acp] + NADH + H+ (R04724, EC 2.3.1.-). Catalysed by fatty acid synthase, bacteria type: fas.
(21) Dodecanoyl-[acyl-carrier protein] + Malonyl-[acyl-carrier protein] => 3-Oxotetradecanoyl-[acp]. Dodecanoyl-[acyl-carrier protein] + Malonyl-[acyl-carrier protein] <=> 3-Oxotetradecanoyl-[acp] + CO2 + Acyl-carrier protein (R04726, EC 2.3.1.-). Catalysed by fatty acid synthase, bacteria type: fas.
(22) 3-Oxotetradecanoyl-[acp] <=> (3R)-3-Hydroxytetradecanoyl-[acyl-carrier protein]. (3R)-3-Hydroxytetradecanoyl-[acyl-carrier protein] + NADP+ <=> 3-Oxotetradecanoyl-[acp] + NADPH + H+ (R04566, EC 1.1.1.100, 2.3.1.-). Catalysed by 3-oxoacyl-[acyl-carrier protein] reductase: fabG; fatty acid synthase, bacteria type: fas.
(23) (3R)-3-Hydroxytetradecanoyl-[acyl-carrier protein] <=> trans-Tetradec-2-enoyl-[acp]. (3R)-3-Hydroxytetradecanoyl-[acyl-carrier protein] <=> trans-Tetradec-2-enoyl-[acp] + H2O (R04568, EC 2.3.1.-). Catalysed by fatty acid synthase, bacteria type: fas.
(24) trans-Tetradec-2-enoyl-[acp] <=> Tetradecanoyl-[acp]. Tetradecanoyl-[acp] + NAD+ <=> trans-Tetradec-2-enoyl-[acp] + NADH + H+ (R04966, EC 2.3.1.-). Catalysed by fatty acid synthase, bacteria type: fas.
(25) Tetradecanoyl-[acp] + Malonyl-[acyl-carrier protein] => 3-Oxohexadecanoyl-[acp]. Tetradecanoyl-[acp] + Malonyl-[acyl-carrier protein] <=> 3-Oxohexadecanoyl-[acp] + CO2 + Acyl-carrier protein (R04968, EC 2.3.1.-). Catalysed by fatty acid synthase, bacteria type: fas.
(26) 3-Oxohexadecanoyl-[acp] <=> (3R)-3-Hydroxypalmitoyl-[acyl-carrier protein]. (3R)-3-Hydroxypalmitoyl-[acyl-carrier protein] + NADP+ <=> 3-Oxohexadecanoyl-[acp] + NADPH + H+ (R04543, EC 1.1.1.100, 2.3.1.-). Catalysed by 3-oxoacyl-[acyl-carrier protein] reductase: fabG; fatty acid synthase, bacteria type: fas.
(27) (3R)-3-Hydroxypalmitoyl-[acyl-carrier protein] <=> trans-Hexadec-2-enoyl-[acp]. (3R)-3-Hydroxypalmitoyl-[acyl-carrier protein] <=> trans-Hexadec-2-enoyl-[acp] + H2O (R04544, EC 2.3.1.-). Catalysed by fatty acid synthase, bacteria type: fas.
(28) trans-Hexadec-2-enoyl-[acp] <=> Hexadecanoyl-[acp]. Hexadecanoyl-[acp] + NAD+ <=> trans-Hexadec-2-enoyl-[acp] + NADH + H+ (R04969, EC 2.3.1.-). Catalysed by fatty acid synthase, bacteria type: fas.

Fatty acid biosynthesis, initiation (module M00082, complete in this genome)
(1) Acetyl-CoA <=> Malonyl-CoA. ATP + Acetyl-CoA + HCO3- <=> ADP + Orthophosphate + Malonyl-CoA (R00742, EC 6.4.1.2). Catalysed by acetyl-CoA carboxylase biotin carboxyl carrier protein: TB7 (BN45_60247); acetyl-CoA/propionyl-CoA/long-chain acyl-CoA carboxylase, biotin carboxylase, biotin carboxyl carrier protein: accA (BN45_60323); acetyl-CoA/propionyl-CoA carboxylase carboxyl transferase subunit: accD (BN45_50579).
(2) Malonyl-CoA => Malonyl-[acyl-carrier protein]. Malonyl-CoA + Acyl-carrier protein <=> CoA + Malonyl-[acyl-carrier protein] (R01626, EC 2.3.1.39, 2.3.1.-). Catalysed by [acyl-carrier-protein] S-malonyltransferase: fabD (BN45_10743), fabD (BN45_50575); fatty acid synthase, bacteria type: fas.
(3) From the substrate of step 1: Acetyl-CoA => Acetyl-[acyl-carrier protein]. Acetyl-CoA + Acyl-carrier protein <=> CoA + Acetyl-[acyl-carrier protein] (R01624, EC 2.3.1.-). Catalysed by fatty acid synthase, bacteria type: fas.
(4) Acetyl-[acyl-carrier protein] + Malonyl-[acyl-carrier protein] => Acetoacetyl-[acp]. Reaction R04355 (fas), as in step 1 of module M00083.

Further reactions
Hexadecanoic acid => Palmitoyl-CoA. ATP + Hexadecanoic acid + CoA <=> AMP + Palmitoyl-CoA + Diphosphate (R01280, EC 6.2.1.3). Catalysed by long-chain-fatty-acid---CoA ligase: BN45_50512; long-chain-fatty-acid---CoA ligase: fadD (BN45_60077).
3-Oxoacyl-[acyl-carrier protein] <=> (3R)-3-Hydroxyacyl-[acyl-carrier protein]. (3R)-3-Hydroxyacyl-[acyl-carrier protein] + NADP+ <=> 3-Oxoacyl-[acyl-carrier protein] + NADPH + H+ (R02767, EC 1.1.1.100). Catalysed by 3-oxoacyl-[acyl-carrier protein] reductase: fabG.
Hexadecanoyl-[acp] + Malonyl-[acyl-carrier protein] => 3-Oxostearoyl-[acp]. Hexadecanoyl-[acp] + Malonyl-[acyl-carrier protein] <=> 3-Oxostearoyl-[acp] + Acyl-carrier protein + CO2 (R07762, EC 2.3.1.-). Catalysed by fatty acid synthase, bacteria type: fas.
3-Oxostearoyl-[acp] <=> (3R)-3-Hydroxyoctadecanoyl-[acyl-carrier protein]. 3-Oxostearoyl-[acp] + NADPH + H+ <=> (3R)-3-Hydroxyoctadecanoyl-[acyl-carrier protein] + NADP+ (R07763, EC 1.1.1.100, 2.3.1.-). Catalysed by 3-oxoacyl-[acyl-carrier protein] reductase: fabG; fatty acid synthase, bacteria type: fas.
(3R)-3-Hydroxyoctadecanoyl-[acyl-carrier protein] <=> (2E)-Octadecenoyl-[acp]. (3R)-3-Hydroxyoctadecanoyl-[acyl-carrier protein] <=> (2E)-Octadecenoyl-[acp] + H2O (R07764, EC 2.3.1.-). Catalysed by fatty acid synthase, bacteria type: fas.
(2E)-Octadecenoyl-[acp] <=> Octadecanoyl-[acyl-carrier protein]. (2E)-Octadecenoyl-[acp] + NADH + H+ <=> Octadecanoyl-[acyl-carrier protein] + NAD+ (R07765, EC 2.3.1.-). Catalysed by fatty acid synthase, bacteria type: fas.
Octadecanoyl-[acyl-carrier protein] => Oleoyl-[acyl-carrier protein]. Octadecanoyl-[acyl-carrier protein] + 2 Reduced ferredoxin + Oxygen + 2 H+ <=> Oleoyl-[acyl-carrier protein] + 2 Oxidized ferredoxin + 2 H2O (R03370, EC 1.14.19.2). Catalysed by acyl-[acyl-carrier protein] desaturase: desA (BN45_20093); acyl-[acyl-carrier protein] desaturase: desA (BN45_30136).
Hexadecanoyl-[acp] => Hexadecenoyl-[acyl-carrier protein]. Hexadecanoyl-[acp] + 2 Reduced ferredoxin + Oxygen + 2 H+ <=> Hexadecenoyl-[acyl-carrier protein] + 2 Oxidized ferredoxin + 2 H2O (R08161, EC 1.14.19.2). Catalysed by acyl-[acyl-carrier protein] desaturase: desA; acyl-[acyl-carrier protein] desaturase: desA.
Hexadecanoyl-[acp] => Palmitoyl-CoA. Hexadecanoyl-[acp] + CoA <=> Palmitoyl-CoA + Acyl-carrier protein (R10700, EC 2.3.1.-). Catalysed by fatty acid synthase, bacteria type: fas.
Long-chain fatty acid => Long-chain acyl-CoA. ATP + Long-chain fatty acid + CoA <=> AMP + Diphosphate + Long-chain acyl-CoA (R00390, EC 6.2.1.3). Catalysed by long-chain-fatty-acid---CoA ligase: BN45_50512; long-chain-fatty-acid---CoA ligase: fadD.
Malonyl-CoA + Acetyl-CoA => Long-chain acyl-CoA. Acetyl-CoA + n Malonyl-CoA + n NADPH + n NADH + 2n H+ <=> Long-chain acyl-CoA + n CoA + n CO2 + n NADP+ + n NAD+ + n H2O (R12328, EC 2.3.1.-). Catalysed by fatty acid synthase, bacteria type: fas.

Other genes on the map
BN45_30427: Putative acyl carrier protein (ACP) [K02078]
acpM (BN45_50576): Meromycolate extension acyl carrier protein AcpM [K02078]
BN45_100058: Putative oxidoreductase [K28220; EC 1.1.-.-]

Modules complete in this genome
beta-Oxidation, acyl-CoA synthesis (M00086)
Fatty acid biosynthesis, initiation (M00082)
Fatty acid biosynthesis, elongation (M00083)
